Pathway: C5-Branched dibasic acid metabolism - Kordia sp. SMS9
KEGG pathway kos00660
Organism: Kordia sp. SMS9 (Prokaryotes > Bacteria > Bacteroidota > Kordia)
Projected from a reference pathway through KEGG orthologs, so not all of it need apply to this organism.
Class: Metabolism > Carbohydrate metabolism

Isoleucine biosynthesis, pyruvate => 2-oxobutanoate (module M00535, partly present):
1) Pyruvate => (R)-2-Methylmalate. Reaction R07399. No gene is listed for this step.
2) (R)-2-Methylmalate <=> 2-Methylmaleate. (R)-2-Methylmalate <=> 2-Methylmaleate + H2O (R03896, EC 4.2.1.35). Catalysed by 3-isopropylmalate/(R)-2-methylmalate dehydratase large subunit: leuC (KORDIASMS9_00763); 3-isopropylmalate/(R)-2-methylmalate dehydratase small subunit: leuD1 (KORDIASMS9_00762).
3) 2-Methylmaleate <=> D-erythro-3-Methylmalate. 2-Methylmaleate + H2O <=> D-erythro-3-Methylmalate (R03898, EC 4.2.1.35). Catalysed by 3-isopropylmalate/(R)-2-methylmalate dehydratase large subunit: leuC; 3-isopropylmalate/(R)-2-methylmalate dehydratase small subunit: leuD1.
4) D-erythro-3-Methylmalate <=> 2-Oxobutanoate. 2-Oxobutanoate + CO2 + NADH + H+ <=> D-erythro-3-Methylmalate + NAD+ (R00994, EC 1.1.1.85). Catalysed by 3-isopropylmalate dehydrogenase: leuB (KORDIASMS9_00761).

Further reactions:
Pyruvate => (S)-2-Acetolactate. (S)-2-Acetolactate + CO2 <=> 2 Pyruvate (R00226, EC 2.2.1.6). Catalysed by acetolactate synthase I/II/III large subunit: ilvB (KORDIASMS9_00903); acetolactate synthase I/III small subunit: ilvH (KORDIASMS9_00902).
Itaconate <=> Itaconyl-CoA. ATP + Itaconate + CoA <=> ADP + Orthophosphate + Itaconyl-CoA (R02404, EC 6.2.1.5). Catalysed by succinyl-CoA synthetase alpha subunit: sucD (KORDIASMS9_03473); succinyl-CoA synthetase beta subunit: sucC (KORDIASMS9_02512).
